Organism: Amborella trichopoda
Source: MapMan bin assignment (PLAZA 5.0)

Flavinylation factor (1):
ATR0582G036

Factor (2):
ATR0762G055, ATR0037G036

MapMan bin: Cellular respiration > tricarboxylic acid cycle > succinate dehydrogenase complex > assembly
Identifier: 2.3.6.2
Parent bin: Cellular respiration > tricarboxylic acid cycle > succinate dehydrogenase complex
Child terms with annotated genes: Cellular respiration > tricarboxylic acid cycle > succinate dehydrogenase complex > assembly > flavinylation factor (SDHAF2) (1); Cellular respiration > tricarboxylic acid cycle > succinate dehydrogenase complex > assembly > assembly factor (SDHAF4) (2)
